MapMan bin: Coenzyme metabolism > chlorophyll metabolism > chlorophyll biosynthesis > chlorophyllide a oxygenase (CAO)
Species: Triticum aestivum
Database: MapMan bin assignment (PLAZA 5.0)
Identifier: 7.13.1.6
Parent bin: Coenzyme metabolism > chlorophyll metabolism > chlorophyll biosynthesis

Genes assigned to this bin (3):
- LOC123063545 (chlorophyllide a oxygenase, chloroplastic)
- LOC123072674 (chlorophyllide a oxygenase, chloroplastic)
- LOC123080857 (chlorophyllide a oxygenase, chloroplastic)
